Organism: Williamsia sterculiae. Proteins placed by automatic annotation (unreviewed entries).

Member: tRNA (guanine(46)-N(7))-methyltransferase (EC 2.1.1.33). Genes: trmB (SAMN05445060_0051, A0A1N7CD51)
  guanosine(46) in tRNA + S-adenosyl-L-methionine = N(7)-methylguanosine(46) in tRNA + S-adenosyl-L-homocysteine [RHEA:42708]

Pathway: N(7)-methylguanine-tRNA biosynthesis (trna modification) in Williamsia sterculiae.
